A KEGG organism pathway
Organism: Ictidomys tridecemlineatus (thirteen-lined ground squirrel) (Eukaryotes > Animals > Mammals > Rodents)
Projected from a reference pathway through KEGG orthologs, so not all of it need apply to this organism.

Reaction sequence 1:
1. Ammonia => Carbamoyl phosphate. 2 ATP + Ammonia + CO2 + H2O <=> 2 ADP + Orthophosphate + Carbamoyl phosphate (R00149, EC 6.3.4.16). Catalysed by carbamoyl-phosphate synthase (ammonia): Cps1 (101969408).
2. Carbamoyl phosphate + L-Ornithine => L-Citrulline. Carbamoyl phosphate + L-Ornithine <=> Orthophosphate + L-Citrulline (R01398, EC 2.1.3.3). Catalysed by ornithine carbamoyltransferase: Otc (101969102).
3. L-Citrulline + L-Aspartate => N-(L-Arginino)succinate. ATP + L-Citrulline + L-Aspartate <=> AMP + Diphosphate + N-(L-Arginino)succinate (R01954, EC 6.3.4.5). Catalysed by argininosuccinate synthase: Ass1 (101955757).
4. N-(L-Arginino)succinate => L-Arginine + Fumarate. N-(L-Arginino)succinate <=> Fumarate + L-Arginine (R01086, EC 4.3.2.1). Catalysed by argininosuccinate lyase: Asl (101976059).
5. L-Arginine => L-Ornithine + Urea. L-Arginine + H2O <=> L-Ornithine + Urea (R00551, EC 3.5.3.1). Catalysed by arginase: Arg2 (101959033).

Reaction sequence 2 (genes listed for only part of it):
1. Ammonia => L-Glutamine. ATP + L-Glutamate + Ammonia <=> ADP + Orthophosphate + L-Glutamine (R00253, EC 6.3.1.2). Catalysed by glutamine synthetase: Glul (101970884).
2. L-Glutamine => Carbamoyl phosphate. 2 ATP + L-Glutamine + HCO3- + H2O <=> 2 ADP + Orthophosphate + L-Glutamate + Carbamoyl phosphate (R00575, EC 6.3.5.5). Catalysed by carbamoyl-phosphate synthase / aspartate carbamoyltransferase / dihydroorotase: Cad (101971696).
3. Carbamoyl phosphate => L-Citrulline. Reaction R01398 (Otc), as in step 2 of reaction sequence 1.
4. L-Citrulline => N-(L-Arginino)succinate. Reaction R01954 (Ass1), as in step 3 of reaction sequence 1.
5. N-(L-Arginino)succinate => L-Arginine. Reaction R01086 (Asl), as in step 4 of reaction sequence 1.
6. L-Arginine => CO2 + Ammonia. Reaction R13308. No gene is listed for this step.

Further reactions:
L-Glutamate => N-Acetyl-L-glutamate. Acetyl-CoA + L-Glutamate <=> CoA + N-Acetyl-L-glutamate (R00259, EC 2.3.1.1). Catalysed by N-acetylglutamate synthase: Nags (101970751).
N-Acetylornithine => L-Ornithine. N-Acetylornithine + H2O <=> Acetate + L-Ornithine (R00669, EC 3.5.1.14). Catalysed by aminoacylase: Acy1 (101960098).
L-Glutamate <=> Ammonia. L-Glutamate + NAD+ + H2O <=> 2-Oxoglutarate + Ammonia + NADH + H+ (R00243, EC 1.4.1.3). Catalysed by glutamate dehydrogenase (NAD(P)+): Glud1 (101972703).
L-Glutamate <=> Ammonia. L-Glutamate + NADP+ + H2O <=> 2-Oxoglutarate + Ammonia + NADPH + H+ (R00248, EC 1.4.1.3). Catalysed by glutamate dehydrogenase (NAD(P)+): Glud1.
L-Arginine <=> L-Citrulline. 2 L-Arginine + 4 Oxygen + 3 NADPH + 3 H+ <=> 2 Nitric oxide + 2 L-Citrulline + 3 NADP+ + 4 H2O (R00557, EC 1.14.13.39). Catalysed by nitric-oxide synthase, brain: Nos1 (101957059); nitric-oxide synthase, inducible: Nos2 (101971227); nitric-oxide synthase, endothelial: Nos3 (101976548).
L-Glutamine => Ammonia. L-Glutamine + H2O <=> L-Glutamate + Ammonia (R00256, EC 3.5.1.2, 6.3.5.5). Catalysed by glutaminase: Gls2 (101962133), Gls (101978199); carbamoyl-phosphate synthase / aspartate carbamoyltransferase / dihydroorotase: Cad.
2-Oxoglutarate => L-Glutamate. L-Alanine + 2-Oxoglutarate <=> Pyruvate + L-Glutamate (R00258, EC 2.6.1.2). Catalysed by alanine transaminase: Gpt (101972149), Gpt2 (101976781).
2-Oxoglutarate => L-Glutamate. L-Aspartate + 2-Oxoglutarate <=> Oxaloacetate + L-Glutamate (R00355, EC 2.6.1.1). Catalysed by aspartate aminotransferase, cytoplasmic: Got1l1 (101957479), Got1 (101960217); aspartate aminotransferase, mitochondrial: 101962681.

Name of this pathway: Arginine biosynthesis - Ictidomys tridecemlineatus (thirteen-lined ground squirrel)
KEGG pathway iti00220
Class: Metabolism > Amino acid metabolism

Modules complete in this genome:
Urea cycle (M00029)
Arginine biosynthesis, ornithine => arginine (M00844)
